superpathway of L-threonine biosynthesis

Organism: Beta vulgaris subsp. vulgaris
Source: SugarbeetCyc enzyme list, placed on PMN pathways by enzyme name (computationally predicted pathway/genome database)

Identifier: THRESYN-PWY
Pathway class: L-threonine Biosynthesis
Sub-pathways: L-aspartate biosynthesis; L-threonine biosynthesis; L-homoserine biosynthesis
Evidence in the reference record: computational

Summary (from the reference record of this pathway):
In AraCyc: The gene(s) encoding for the enzymes involved in threonine biosynthesis in Arabidopsis thaliana and other plants have been cloned followed by subsequent enzyme purification and identification of their functions [PMID 009501134] [PMID 9636674] [PMID 10429206]. The computational assignments of enzymes and genes to the pathway remain to be validated. In the meantime, more information on curated enzymes from other species can be obtained by clicking on the unification link for this pathway in MetaCyc (see below).

Reactions in order:
[L-aspartate biosynthesis]
1. oxaloacetate + L-glutamate <=> L-aspartate + 2-oxoglutarate (EC 2.6.1.1; ASPAMINOTRANS-RXN)
   enzyme: aspartate transaminase, encoded by BV8_196670_EZCS, BV9_209080_AEYZ, BV4_079300_HAGT, BV2_031080_TWKF, BV2_031370_SAZJ, BV2_032440_USXJ, BV2_047390_YGZE, BV2_047840_CPPX, BV5_112700_ZJCM, BV_031220_UPRC, BV5_126250_CAZA, BV6_144690_XQXC
[L-homoserine biosynthesis]
2. L-aspartate + ATP => L-aspartyl-4-phosphate + ADP (EC 2.7.2.4; ASPARTATEKIN-RXN)
   enzyme: aspartate kinase, encoded by BV3_050790_FJWK, BV_036020_TODW, BV6_149770_TUSS
3. L-aspartyl-4-phosphate + NADPH + H+ <=> L-aspartate 4-semialdehyde + phosphate + NADP+ (EC 1.2.1.11; ASPARTATE-SEMIALDEHYDE-DEHYDROGENASE-RXN)
   enzyme: aspartate-semialdehyde dehydrogenase, encoded by BV9_203920_XDOP
4. L-aspartate 4-semialdehyde + NAD(P)H + H+ => L-homoserine + NAD(P)+ (EC 1.1.1.3; HOMOSERDEHYDROG-RXN)
   enzyme: homoserine dehydrogenase, encoded by BV7_171760_RFRD, BV3_050790_FJWK
[L-threonine biosynthesis]
5. L-homoserine + ATP => H+ + O-phospho-L-homoserine + ADP (EC 2.7.1.39; HOMOSERKIN-RXN)
   enzyme: homoserine kinase, encoded by BV9_215700_SRFT
6. O-phospho-L-homoserine + H2O => phosphate + L-threonine (EC 4.2.3.1; THRESYN-RXN)
   enzyme: threonine synthase, encoded by BV7_165390_DPDC

Genes (19): BV8_196670_EZCS, BV9_209080_AEYZ, BV4_079300_HAGT, BV2_031080_TWKF, BV2_031370_SAZJ, BV2_032440_USXJ, BV2_047390_YGZE, BV2_047840_CPPX, BV5_112700_ZJCM, BV_031220_UPRC, BV5_126250_CAZA, BV6_144690_XQXC, BV3_050790_FJWK, BV_036020_TODW, BV6_149770_TUSS, BV9_203920_XDOP, BV7_171760_RFRD, BV9_215700_SRFT, BV7_165390_DPDC
